# salicylic acid pharmacodynamics pathway

Organism: Sus scrofa
Source: Rat Genome Database Pathway Ontology annotations
Evidence codes: ISO sequence orthology

The pathway of salicylic acid-target interaction and of the biochemical or physiological responses to drug. Salicylic acid is used in the treatment of pain and inflammation and to reduce fever. Salts and esters of salicylic acid are known as salicylates. Genetic variations can cause differences in the response of the organism to the drug.

Genes annotated directly: ISO from SMPDB (25):
AKR1C1, ALOX12, ALOX12B, ALOX15, ALOX15B, ALOX5, CYP2B6B, CYP2E1, CYP2U1, EPHX2, GPX1, LOC110255237, LOC110256483, LOC110259329, LOC110261221, LTA4H, LTC4S, PLA2G4B, PRXL2B, PTGDS, PTGES, PTGIS, PTGS1, PTGS2, TBXAS1

Identifier: PW:0002458
Parent terms: is a salicylic acid drug pathway
